Organism: Homo sapiens
Evidence: text mining, prediction, high-throughput screens or automatic expansion of pathway diagrams; not curated as such by hand

Text-mined or predicted regulation:
1. Transcription factors without a cited paper, each regulates transcription of [this gene product]: CTCF [PAZAR, DoRothEA confidence D]

Intercellular roles and location: cell surface, ecm, extracellular, plasma membrane, secreted

Target: IGKV6D-21
Identifier: A0A0A0MT36
Protein name: Immunoglobulin kappa variable 6D-21